Organism: Marchantia polymorpha
Source: MapMan bin assignment (PLAZA 5.0)

Type-I prenyltransferase heterodimer (3):
Mapoly0010s0084, Mapoly0093s0047, Mapoly0123s0027

Farnesyl-L-cysteine lyase (1):
Mapoly0032s0088

MapMan bin: Protein modification > lipidation > Cys-linked prenylation
Identifier: 18.3.2
Parent bin: Protein modification > lipidation
Child terms with annotated genes: Protein modification > lipidation > Cys-linked prenylation > type-I protein prenyltransferase heterodimer (3); Protein modification > lipidation > Cys-linked prenylation > farnesyl-L-cysteine lyase (FLCY) (1)
